F1M861
Organism: Rattus norvegicus (translated from human by orthology)
Evidence: text mining, prediction, high-throughput screens or automatic expansion of pathway diagrams; not curated as such by hand
Identifier: F1M861

Text-mined or predicted regulation:
Tfap2a induces transcription of F1M861 [ExTRI, RegNetwork, TRED, DoRothEA confidence D; PMID 11095974]
Tfap2d induces transcription of F1M861 [ExTRI; PMID 11095974]
Transcription factors without a cited paper, each regulates transcription of F1M861: A0A8I5ZMQ8, Ebf1, Ep300, Nfkb1, Pax5, Rad21, Smc3, Spi1 [ENCODE-distal]; Atf4 [HOCOMOCO, JASPAR, ReMap, DoRothEA confidence C]; Foxa1, Runx1, Tal1 [PAZAR, DoRothEA confidence D]